Pyruvate metabolism - Naasia aerilata
KEGG pathway naei00620
Organism: Naasia aerilata (Prokaryotes > Bacteria > Actinomycetota > Naasia)
Genes are placed on KEGG's reference pathway by orthology. The organism may not use every step.
Only part of this genome's gene assignments is listed here.
Class: Metabolism > Carbohydrate metabolism

Reactions
- Enzyme N6-(dihydrolipoyl)lysine <=> Enzyme N6-(lipoyl)lysine. Enzyme N6-(dihydrolipoyl)lysine + NAD+ <=> Enzyme N6-(lipoyl)lysine + NADH + H+ (R07618, EC 1.8.1.4). Catalysed by dihydrolipoyl dehydrogenase: pdhD (GCM126_27170).
- Acetyl phosphate <=> Acetate. ATP + Acetate <=> ADP + Acetyl phosphate (R00315, EC 2.7.2.1). Catalysed by acetate kinase: ackA (GCM126_20190).
- Acetyl-CoA => Acetoacetyl-CoA. 2 Acetyl-CoA <=> CoA + Acetoacetyl-CoA (R00238, EC 2.3.1.9). Catalysed by acetyl-CoA C-acetyltransferase: fadA3 (GCM126_00170), GCM126_03450, GCM126_34130, GCM126_36270.
- Pyruvate => Acetate. Pyruvate + Ubiquinone + H2O <=> Acetate + Ubiquinol + CO2 (R03145, EC 1.2.5.1). Catalysed by pyruvate dehydrogenase (quinone): poxB (GCM126_06720).
- Acetyl-CoA => Malonyl-CoA. ATP + Acetyl-CoA + HCO3- <=> ADP + Orthophosphate + Malonyl-CoA (R00742, EC 6.4.1.2). Catalysed by acetyl-CoA/propionyl-CoA/long-chain acyl-CoA carboxylase, biotin carboxylase, biotin carboxyl carrier protein: GCM126_17690.
- Oxaloacetate <=> Phosphoenolpyruvate. GTP + Oxaloacetate <=> GDP + Phosphoenolpyruvate + CO2 (R00431, EC 4.1.1.32). Catalysed by phosphoenolpyruvate carboxykinase (GTP): pckG (GCM126_14370).
- Oxaloacetate <=> Phosphoenolpyruvate. ITP + Oxaloacetate <=> IDP + Phosphoenolpyruvate + CO2 (R00726, EC 4.1.1.32). Catalysed by phosphoenolpyruvate carboxykinase (GTP): pckG.
- (S)-Malate <=> Fumarate. (S)-Malate <=> Fumarate + H2O (R01082, EC 4.2.1.2). Catalysed by fumarate hydratase, class II: fumC (GCM126_05700).
- (S)-Malate <=> Oxaloacetate. (S)-Malate + FAD <=> Oxaloacetate + FADH2 (R01257, EC 1.1.5.4). Catalysed by malate dehydrogenase (quinone): mqo (GCM126_16560).
- Acetaldehyde <=> Acetate. Acetaldehyde + NAD+ + H2O <=> Acetate + NADH + H+ (R00710, EC 1.2.1.3). Catalysed by aldehyde dehydrogenase (NAD+): GCM126_35920.
- Ethanol <=> Acetaldehyde. Ethanol + NAD+ <=> Acetaldehyde + NADH + H+ (R00754, EC 1.1.1.1). Catalysed by S-(hydroxymethyl)glutathione dehydrogenase / alcohol dehydrogenase: GCM126_26420.

Modules complete in this genome
- Phosphate acetyltransferase-acetate kinase pathway, acetyl-CoA => acetate (M00579)
